pyridoxal 5'-phosphate biosynthesis II

Organism: Nelumbo nucifera
Source: SacredlotusCyc enzyme list, placed on PMN pathways by enzyme name (computationally predicted pathway/genome database)

Steps:
1. aldehydo-D-ribose 5-phosphate + D-glyceraldehyde 3-phosphate + L-glutamine => H+ + pyridoxal 5'-phosphate + L-glutamate + phosphate + 3 H2O (EC 4.3.3.6; RXN-11322)
   enzyme: pyridoxal 5'-phosphate synthase, encoded by LOC104592217, LOC104602639, LOC104594827, LOC104595045

Genes (4): LOC104592217, LOC104602639, LOC104594827, LOC104595045

Identifier: PWY-6466
Synonyms: vitamin B6 biosynthesis
Pathway class: Vitamin B6 Biosynthesis
Linked pathways: pyridoxal 5'-phosphate -> 4-amino-2-methyl-5-diphosphomethylpyrimidine biosynthesis II; D-glyceraldehyde 3-phosphate -> Glycolysis; D-ribose 5-phosphate -> pentose phosphate pathway (non-oxidative branch); L-glutamine -> L-glutamine biosynthesis I
Evidence in the reference record: experimental
References: PMID 20919991, 15771487, 16157873, 19523954, 14764090, 12271461, 12649274, 9791124

Summary (from the reference record of this pathway):
Pyridoxal-5'-phosphate (PLP, vitamin B6) is an essential cofactor in all living systems [PMID 7748903]. It plays an important role in amino acid and carbohydrate metabolism and has also been implicated in singlet oxygen resistance [PMID 11701851]. Some anaerobic bacteria, such as E. coli, synthsize pyridoxal 5'-phosphate from D-erythrose-4-phosphate and 1-deoxy-D-xylulose 5-phosphate in a multistep pathway, as described in pyridoxal 5'-phosphate biosynthesis I in MetaCyc. However, most bacteria, as well as archaebacteria, fungi, and plants synthesize PLP in a single complex reaction, as described in here. The reaction is catalyzed by the pyridoxal 5'-phosphate synthase complex, a dimeric complex that includes two different subunits [PMID 16030023]. The glutamine hydrolase subunit (encoded by pdxT) catalyzes the hydrolysis of L-glutamine, producing L-glutamate and ammonia [PMID 14585832]. The ammonia is not released from the enzyme - instead, it is channeled to the active site of the synthase subunit (pdxS) by a 100Å tunnel. The synthase subunit (Pdx1, pdxS) condenses the ammonium with D-ribose-5-phosphate and D-glyceraldehyde-3-phosphate in a complex series of reactions and produces pyridoxal 5'-phosphate [PMID 18271580]. The purified proteins have been used in vitro in a reconstituted system [PMID 15771487], and a detailed model for the enzyme's mechanism has been suggested [PMID 17189272, 18271580, 18260082, 18516049].
